Glycolysis/gluconeogenesis in Vibrio splendidus
Subsystem of Vibrio_splendidus_S51_bc46_testmultiplegenomes (TheMEMOLab/SalmonMicrobialGenomeAtlas_SMGA), a genome-scale metabolic model of Vibrio splendidus. It holds 37 reactions and 39 genes.

- H2O + Salicin 6-phosphate -> 2-(Hydroxymethyl)phenol + D-Glucose 6-phosphate in the cytosol. 6-phospho-beta-glucosidase (EC 3.2.1.86), encoded by Vibrio_splendidus_S51_bc46__testmultiplegenomes.RAST.CDS.953 or Vibrio_splendidus_S51_bc46__testmultiplegenomes.RAST.CDS.4088.
- D-Glucose 6-phosphate <-> D-Fructose 6-phosphate in the cytosol. Glucose-6-Phosphate Isomerase (EC 5.3.1.9), encoded by Vibrio_splendidus_S51_bc46__testmultiplegenomes.RAST.CDS.308.
- beta-D-glucose 6-phosphate <-> D-Fructose 6-phosphate in the cytosol. beta-D-Glucose 6-phosphate ketol-isomerase (EC 5.3.1.9), encoded by Vibrio_splendidus_S51_bc46__testmultiplegenomes.RAST.CDS.308.
- ATP + D-Fructose 6-phosphate -> ADP + D-Fructose 1,6-bisphosphate + H+ in the cytosol. Phosphofructokinase (EC 2.7.1.11), encoded by Vibrio_splendidus_S51_bc46__testmultiplegenomes.RAST.CDS.2959.
- D-Fructose 1,6-bisphosphate <-> Dihydroxyacetone phosphate + Glyceraldehyde 3-phosphate in the cytosol. Fructose-Bisphosphate Aldolase (EC 4.1.2.13), encoded by Vibrio_splendidus_S51_bc46__testmultiplegenomes.RAST.CDS.2718.
- Dihydroxyacetone phosphate <-> Glyceraldehyde 3-phosphate in the cytosol. Triose-Phosphate Isomerase (EC 5.3.1.1), encoded by Vibrio_splendidus_S51_bc46__testmultiplegenomes.RAST.CDS.2958.
- Glyceraldehyde 3-phosphate + NAD+ + phosphate <-> 3-Phospho-D-glyceroyl phosphate + H+ + NADH in the cytosol. Glyceraldehyde-3-Phosphate Dehydrogenase (EC 1.2.1.12, 1.2.1.59), encoded by Vibrio_splendidus_S51_bc46__testmultiplegenomes.RAST.CDS.2246 or Vibrio_splendidus_S51_bc46__testmultiplegenomes.RAST.CDS.3059.
- 3-Phospho-D-glyceroyl phosphate + H2O -> 3-Phospho-D-glycerate + H+ + phosphate in the cytosol. Acylphosphatase (EC 3.6.1.7), encoded by Vibrio_splendidus_S51_bc46__testmultiplegenomes.RAST.CDS.1723.
- 3-Phospho-D-glycerate + ATP <-> 3-Phospho-D-glyceroyl phosphate + ADP in the cytosol. Phosphoglycerate Kinase (EC 2.7.2.3), encoded by Vibrio_splendidus_S51_bc46__testmultiplegenomes.RAST.CDS.2719.
- Glyceraldehyde 3-phosphate + NADP+ + phosphate <-> 3-Phospho-D-glyceroyl phosphate + H+ + NADPH in the cytosol. D-Glyceraldehyde-3-phosphate:NADP+ oxidoreductase(phosphorylating), encoded by Vibrio_splendidus_S51_bc46__testmultiplegenomes.RAST.CDS.3819.
- D-Glycerate 2-phosphate <-> 3-Phospho-D-glycerate in the cytosol. Phosphoglycerate Mutase (EC 5.4.2.1, 5.4.2.11, 5.4.2.12), encoded by Vibrio_splendidus_S51_bc46__testmultiplegenomes.RAST.CDS.238.
- D-Fructose 1,6-bisphosphate + H2O -> D-Fructose 6-phosphate + phosphate in the cytosol. Fructose-Bisphosphatase (EC 3.1.3.11), encoded by Vibrio_splendidus_S51_bc46__testmultiplegenomes.RAST.CDS.2818 or Vibrio_splendidus_S51_bc46__testmultiplegenomes.RAST.CDS.2953.
- D-Glucose 1-phosphate <-> D-Glucose 6-phosphate in the cytosol. Phosphoglucomutase (EC 5.4.2.2, 5.4.2.5, 5.4.2.8), encoded by Vibrio_splendidus_S51_bc46__testmultiplegenomes.RAST.CDS.2324.
- H2O + Salicin 6-phosphate -> 2-(Hydroxymethyl)phenol + beta-D-glucose 6-phosphate in the cytosol. Salicin 6 phosphate glucohydrolase, encoded by Vibrio_splendidus_S51_bc46__testmultiplegenomes.RAST.CDS.4088 or Vibrio_splendidus_S51_bc46__testmultiplegenomes.RAST.CDS.953.
- Arbutin 6-phosphate + H2O -> D-Glucose 6-phosphate + Hydroquinone in the cytosol. Arbutin 6-phosphate glucohydrolase (EC 3.2.1.86), encoded by Vibrio_splendidus_S51_bc46__testmultiplegenomes.RAST.CDS.4088 or Vibrio_splendidus_S51_bc46__testmultiplegenomes.RAST.CDS.953.
- Arbutin 6-phosphate + H2O -> beta-D-glucose 6-phosphate + Hydroquinone in the cytosol. Arbutin 6-phosphate glucohydrolase, encoded by Vibrio_splendidus_S51_bc46__testmultiplegenomes.RAST.CDS.4088 or Vibrio_splendidus_S51_bc46__testmultiplegenomes.RAST.CDS.953.
- Ethanol + NAD+ <-> Acetaldehyde + H+ + NADH in the cytosol. alcohol dehydrogenase (ethanol) (EC 1.1.1.1, 1.1.1.71), encoded by Vibrio_splendidus_S51_bc46__testmultiplegenomes.RAST.CDS.4119 or Vibrio_splendidus_S51_bc46__testmultiplegenomes.RAST.CDS.3717 or Vibrio_splendidus_S51_bc46__testmultiplegenomes.RAST.CDS.2221.
- Acetaldehyde + H2O + NAD+ -> Acetate + 2 H+ + NADH in the cytosol. Aldehyde Dehydrogenase (Acetaldehyde, NAD) (EC 1.2.1.3, 1.2.1.5), encoded by Vibrio_splendidus_S51_bc46__testmultiplegenomes.RAST.CDS.4494 or Vibrio_splendidus_S51_bc46__testmultiplegenomes.RAST.CDS.4151 or Vibrio_splendidus_S51_bc46__testmultiplegenomes.RAST.CDS.4463 or Vibrio_splendidus_S51_bc46__testmultiplegenomes.RAST.CDS.1879.
- Acetate + ATP + CoA -> Acetyl-CoA + AMP + Diphosphate in the cytosol. Acetyl Coenzyme A Synthetase (EC 6.2.1.1), encoded by Vibrio_splendidus_S51_bc46__testmultiplegenomes.RAST.CDS.2992.
- S-Acetyldihydrolipoamide + CoA <-> Acetyl-CoA + dihydrolipoamide in the cytosol. pyruvate dehydrogenase (dihydrolipoamide) reversible (EC 2.3.1.12, 2.3.1.168), encoded by Vibrio_splendidus_S51_bc46__testmultiplegenomes.RAST.CDS.2642.
- dihydrolipoamide + NAD+ -> H+ + lipoamide + NADH in the cytosol. pyruvate dehydrogenase (dihydrolipoamide dehydrogenase), encoded by Vibrio_splendidus_S51_bc46__testmultiplegenomes.RAST.CDS.2929 or Vibrio_splendidus_S51_bc46__testmultiplegenomes.RAST.CDS.2641.
- Acetaldehyde + H2O + NADP+ -> Acetate + 2 H+ + NADPH in the cytosol. Aldehyde Dehydrogenase (Acetaldehyde, NADP) (EC 1.2.1.-, 1.2.1.4, 1.2.1.5), encoded by Vibrio_splendidus_S51_bc46__testmultiplegenomes.RAST.CDS.2353 or Vibrio_splendidus_S51_bc46__testmultiplegenomes.RAST.CDS.3605.
- D-Glyceraldehyde + H2O + NAD+ -> D-glycerate + 2 H+ + NADH in the cytosol. aldehyde dehydrogenase D glyceraldehyde NAD, encoded by Vibrio_splendidus_S51_bc46__testmultiplegenomes.RAST.CDS.1879 or Vibrio_splendidus_S51_bc46__testmultiplegenomes.RAST.CDS.4463 or Vibrio_splendidus_S51_bc46__testmultiplegenomes.RAST.CDS.4151 or Vibrio_splendidus_S51_bc46__testmultiplegenomes.RAST.CDS.4494.
- 6-Phospho-beta-D-glucosyl-(1,4)-D-glucose + H2O -> D-Glucose 6-phosphate + D-glucose in the cytosol. 6-phospho-beta-glucosidase, encoded by Vibrio_splendidus_S51_bc46__testmultiplegenomes.RAST.CDS.953 or Vibrio_splendidus_S51_bc46__testmultiplegenomes.RAST.CDS.4088.
- beta D-glucose <-> D-glucose in the cytosol. aldose 1-epimerase (glucose), reversible, encoded by Vibrio_splendidus_S51_bc46__testmultiplegenomes.RAST.CDS.2508.
- D-Glycerate 2-phosphate <-> H2O + Phosphoenolpyruvate in the cytosol. Enolase (EC 4.2.1.11), encoded by Vibrio_splendidus_S51_bc46__testmultiplegenomes.RAST.CDS.2684.
- ADP + H+ + Phosphoenolpyruvate -> ATP + Pyruvate in the cytosol. Pyruvate Kinase (EC 2.7.1.40), encoded by Vibrio_splendidus_S51_bc46__testmultiplegenomes.RAST.CDS.402 or Vibrio_splendidus_S51_bc46__testmultiplegenomes.RAST.CDS.403 or Vibrio_splendidus_S51_bc46__testmultiplegenomes.RAST.CDS.2147.
- L-lactate + NAD+ <-> H+ + NADH + Pyruvate in the cytosol. L-Lactate Dehydrogenase (EC 1.1.1.27), encoded by Vibrio_splendidus_S51_bc46__testmultiplegenomes.RAST.CDS.4351.
- ATP + H2O + Pyruvate -> AMP + 2 H+ + Phosphoenolpyruvate + phosphate in the cytosol. phosphoenolpyruvate synthase (EC 2.7.9.2), encoded by Vibrio_splendidus_S51_bc46__testmultiplegenomes.RAST.CDS.1713 or Vibrio_splendidus_S51_bc46__testmultiplegenomes.RAST.CDS.4568.
- GDP + H+ + Phosphoenolpyruvate -> GTP + Pyruvate in the cytosol. GTP:Pyruvate O2-Phosphotransferase, encoded by Vibrio_splendidus_S51_bc46__testmultiplegenomes.RAST.CDS.402 or Vibrio_splendidus_S51_bc46__testmultiplegenomes.RAST.CDS.403 or Vibrio_splendidus_S51_bc46__testmultiplegenomes.RAST.CDS.2147.
- CDP + H+ + Phosphoenolpyruvate -> CTP + Pyruvate in the cytosol. CTP:Pyruvate O2-Phosphotransferase, encoded by Vibrio_splendidus_S51_bc46__testmultiplegenomes.RAST.CDS.2147 or Vibrio_splendidus_S51_bc46__testmultiplegenomes.RAST.CDS.403 or Vibrio_splendidus_S51_bc46__testmultiplegenomes.RAST.CDS.402.
- H+ + Phosphoenolpyruvate + UDP -> Pyruvate + UTP in the cytosol. UTP:Pyruvate O2-Phosphotransferase, encoded by Vibrio_splendidus_S51_bc46__testmultiplegenomes.RAST.CDS.402 or Vibrio_splendidus_S51_bc46__testmultiplegenomes.RAST.CDS.403 or Vibrio_splendidus_S51_bc46__testmultiplegenomes.RAST.CDS.2147.
- dADP + H+ + Phosphoenolpyruvate -> dATP + Pyruvate in the cytosol. DATP:Pyruvate O2-Phosphotransferase (EC 2.7.1.40), encoded by Vibrio_splendidus_S51_bc46__testmultiplegenomes.RAST.CDS.2147 or Vibrio_splendidus_S51_bc46__testmultiplegenomes.RAST.CDS.403 or Vibrio_splendidus_S51_bc46__testmultiplegenomes.RAST.CDS.402.
- dGDP + H+ + Phosphoenolpyruvate -> dGTP + Pyruvate in the cytosol. DATP:Pyruvate O2-Phosphotransferase, encoded by Vibrio_splendidus_S51_bc46__testmultiplegenomes.RAST.CDS.402 or Vibrio_splendidus_S51_bc46__testmultiplegenomes.RAST.CDS.403 or Vibrio_splendidus_S51_bc46__testmultiplegenomes.RAST.CDS.2147.
- ATP + D-Fructose 1-phosphate -> ADP + D-Fructose 1,6-bisphosphate + H+ in the cytosol. fructose-1-phosphate kinase (EC 2.7.1.56), encoded by Vibrio_splendidus_S51_bc46__testmultiplegenomes.RAST.CDS.3670.
- ATP + D-Glucose 1-phosphate + H+ -> ADP alpha-D-glucoside(2-) + Diphosphate in the cytosol. glucose-1-phosphate adenylyltransferase (EC 2.7.7.27), encoded by Vibrio_splendidus_S51_bc46__testmultiplegenomes.RAST.CDS.4527 or Vibrio_splendidus_S51_bc46__testmultiplegenomes.RAST.CDS.2096.
- ATP + D-Tagatose 6-phosphate -> ADP + H+ + D-Tagatose 1,6-biphosphate in the cytosol. Phosphofructokinase (EC 2.7.1.11, 2.7.1.144, 2.7.1.56), encoded by Vibrio_splendidus_S51_bc46__testmultiplegenomes.RAST.CDS.2959.